Pathway: Penicillin and cephalosporin biosynthesis - Trichophyton benhamiae
KEGG pathway abe00311
Organism: Trichophyton benhamiae (Eukaryotes > Fungi > Ascomycetes > Eurotiomycetes)
Projected from a reference pathway through KEGG orthologs, so not all of it need apply to this organism.
Class: Metabolism > Biosynthesis of other secondary metabolites

Penicillins (Penams) and cephalosporins (cephems) are beta-lactam antibiotics containing 6-aminopenicillanate (6-APA) and 7-aminocephalosporanate (7-ACA) nuclei, respectively. 6-APA and 7-ACA are key intermediates for a variety of semisynthetic penicillin and cephalosporin derivatives. Penicillins are produced only by fungi, while cephalosporins (including cephamycins) are produced by fungi and bacteria. Both antibiotics are synthesized from L-2-aminoadipate, L-cysteine and L-valine through a common pathway. It starts with the condensation of these three amino acids by the non-ribosomal peptide synthetase to form the tripeptide delta-(L-2-aminoadipyl)-L-cysteinyl-D-valine (ACV). The linear ACV tripeptide is then converted to bicyclic isopenicillin N by isopenicillin N synthase, in which the beta-lactam ring is formed. Isopenicillin N is the branch point of penicillin and cephalosporin pathways.

Penicillin biosynthesis, aminoadipate + cycteine + valine => penicillin (module M00672, complete in this genome):
(1) L-2-Aminoadipate + L-Valine + L-Cysteine => delta-(L-2-Aminoadipyl)-L-cysteinyl-D-valine. L-2-Aminoadipate + L-Valine + L-Cysteine + 3 ATP + H2O <=> delta-(L-2-Aminoadipyl)-L-cysteinyl-D-valine + 3 AMP + 3 Diphosphate (R04870, EC 6.3.2.26). Catalysed by N-(5-amino-5-carboxypentanoyl)-L-cysteinyl-D-valine synthase: ARB_02226.
(2) delta-(L-2-Aminoadipyl)-L-cysteinyl-D-valine => Isopenicillin N. delta-(L-2-Aminoadipyl)-L-cysteinyl-D-valine + Oxygen <=> Isopenicillin N + 2 H2O (R04872, EC 1.21.3.1). Catalysed by isopenicillin-N synthase: ARB_02225.
(3) Isopenicillin N => Penicillin. Isopenicillin N + Acyl-CoA + H2O <=> Penicillin + CoA + L-2-Aminoadipate (R06361, EC 2.3.1.164). Catalysed by isopenicillin-N N-acyltransferase: ARB_02224.

Further reactions:
* Cephalosporin C => (7R)-7-(5-Carboxy-5-oxopentanoyl)aminocephalosporinate. Cephalosporin C + H2O + Oxygen <=> (7R)-7-(5-Carboxy-5-oxopentanoyl)aminocephalosporinate + Ammonia + Hydrogen peroxide (R07400, EC 1.4.3.3). Catalysed by D-amino-acid oxidase: ARB_03038.

Other genes on the map:
* ARB_03547: acyl-CoA:6-aminopenicillanic-acid- acyltransferase, putative [K19200]

Modules complete in this genome:
* Penicillin biosynthesis, aminoadipate + cycteine + valine => penicillin (M00672)
